Receptor: KLRB1
Organism: Sus scrofa

Ligands in cell-cell communication lists:
- CLEC2D: listed by ConnectomeDB2025; inferred from the human pair; PMID 16339512, 29721382, 12858173, 14990792, 16751398